Protein translocation > chloroplast > inner envelope TIC translocation system > AAA-ATPase motor complex > FtsH12-FtsHi subcomplex
Physcomitrium patens, MapMan bin assignment (MapMan store resource 542)

Identifier: 23.1.3.4.1
Parent bin: Protein translocation > chloroplast > inner envelope TIC translocation system > AAA-ATPase motor complex
Child terms with annotated genes: Protein translocation > chloroplast > inner envelope TIC translocation system > AAA-ATPase motor complex > FtsH12-FtsHi subcomplex > component FtsH12 (1); Protein translocation > chloroplast > inner envelope TIC translocation system > AAA-ATPase motor complex > FtsH12-FtsHi subcomplex > component FtsHi (3)

Protein translocation > chloroplast > inner envelope TIC translocation system > AAA-ATPase motor complex > FtsH12-FtsHi subcomplex > component FtsH12 (1):
pp3c7_7530v3.1

Protein translocation > chloroplast > inner envelope TIC translocation system > AAA-ATPase motor complex > FtsH12-FtsHi subcomplex > component FtsHi (3):
- pp3c4_20860v3.1
- pp3c17_20370v3.1
- pp3c4_8640v3.1
